Organism: Pseudomonas nabeulensis. Proteins placed by automatic annotation (unreviewed entries).

Sub-pathway: (S)-malate from isocitrate
Step 2 of 2: malate synthase (EC 2.3.3.9). Genes: glcB (DYL61_01675, A0A4Z0B9L0)
  glyoxylate + acetyl-CoA + H2O = (S)-malate + CoA + H(+) [RHEA:18181]

Pathway: glyoxylate cycle (carbohydrate metabolism) in Pseudomonas nabeulensis.
